Pathway: Nucleocytoplasmic transport - Colobus angolensis palliatus (Angola colobus)
KEGG pathway cang03013
Organism: Colobus angolensis palliatus (Angola colobus) (Eukaryotes > Animals > Mammals > Primates)
Genes are placed on KEGG's reference pathway by orthology. The organism may not use every step.
Class: Genetic Information Processing > Translation

The exchange of molecules between the nucleus and cytoplasm is mediated through nuclear pore complexes (NPCs) embedded in the nuclear envelope. The NPC is composed of highly conserved, distinct structural modules: the inner pore ring, the cytoplasmic and nuclear rings as well as the cytoplasmic filaments and the nuclear basket. Nuclear transport receptors (e.g. importins and exportins) mediate translocation of cargos through the NPC. Cargo proteins harbouring a nuclear export signal (NES) bind to exportins and Ran-GTP to form an export complex in the nucleoplasm. Nuclear export of bulk mRNA is provided by the non-karyopherin transport proteins TAP-p15 in a Ran-GTP-independent manner. Several EJC factors are known to function in mRNA export.

Genes:
EEF1A2 (105506408): elongation factor 1-alpha 2 [K03231]
105510477: elongation factor 1-alpha 1 isoform X1 [K03231]
EEF1A1 (105512496): elongation factor 1-alpha 1 [K03231]
105515422: putative elongation factor 1-alpha-like 3 [K03231]
105527452: elongation factor 1-alpha 1-like isoform X1 [K03231]
SENP2 (105519846): LOW QUALITY PROTEIN: sentrin-specific protease 2 [K03345; EC 3.4.22.68]
NMD3 (105519383): 60S ribosomal export protein NMD3 [K07562]
105507484: GTP-binding nuclear protein Ran-like [K07936]
105524378: GTP-binding nuclear protein Ran-like [K07936]
RAN (105525513): GTP-binding nuclear protein Ran [K07936]
TPR (105506144): nucleoprotein TPR [K09291]
UBE2I (105522883): SUMO-conjugating enzyme UBC9 isoform X1 [K10577]
105501570: small ubiquitin-related modifier 1 [K12160]
105502172: LOW QUALITY PROTEIN: small ubiquitin-related modifier 2-like [K12160]
SUMO1 (105517396): small ubiquitin-related modifier 1 [K12160]
105525789: small ubiquitin-related modifier 2-like [K12160]
RANBP2 (105525734): LOW QUALITY PROTEIN: E3 SUMO-protein ligase RanBP2 [K12172; EC 2.3.2.-]
DDX39B (105513725): spliceosome RNA helicase DDX39B [K12812; EC 5.6.2.7]
ACIN1 (105503775): apoptotic chromatin condensation inducer in the nucleus [K12875]
RBM8A (105518332): RNA-binding protein 8A [K12876]
MAGOH (105500688): protein mago nashi [K12877]
105517234: protein mago nashi [K12877]
MAGOHB (105519504): protein mago nashi [K12877]
THOC1 (105523048): THO complex subunit 1 [K12878]
THOC2 (105526254): THO complex subunit 2 [K12879]
THOC3 (105515100): THO complex subunit 3 [K12880]
ALYREF (105505522): THO complex subunit 4 [K12881]
NCBP1 (105509938): nuclear cap-binding protein subunit 1 [K12882]
NCBP2 (105525512): nuclear cap-binding protein subunit 2 [K12883]
EIF4A3 (105505361): eukaryotic initiation factor 4A-III [K13025; EC 5.6.2.7]
PNN (105500674): pinin [K13114]
SNUPN (105505143): snurportin-1 [K13151]
SRRM1 (105514314): serine/arginine repetitive matrix protein 1 [K13171]
THOC5 (105506601): THO complex subunit 5 [K13174]
THOC6 (105517624): THO complex subunit 6 [K13175]
THOC7 (105515386): THO complex subunit 7 [K13176]
SEC13 (105519083): protein SEC13 homolog isoform X1 [K14004]
105500773: LOW QUALITY PROTEIN: nuclear RNA export factor 2-like [K14284]
NXF1 (105512253): nuclear RNA export factor 1 isoform X1 [K14284]
NXF3 (105520588): nuclear RNA export factor 3 isoform X1 [K14284]
NXF5 (105520701): LOW QUALITY PROTEIN: nuclear RNA export factor 5 [K14284]
NXT2 (105518619): NTF2-related export protein 1/2 [K14285]
NXT1 (105527134): NTF2-related export protein 1/2 [K14285]
XPOT (105502625): exportin-T [K14288]
XPO5 (105524906): exportin-5 [K14289]
XPO1 (105511660): exportin-1 [K14290]
PHAX (105511909): phosphorylated adapter RNA export protein [K14291]
KPNB1 (105524651): importin subunit beta-1 [K14293]
PYM1 (105500568): partner of Y14 and mago [K14294]
105524121: partner of Y14 and mago [K14294]
NUP50 (105506569): nuclear pore complex protein Nup50 [K14295]
NUP153 (105526816): nuclear pore complex protein Nup153 [K14296]
NUP98 (105522296): nuclear pore complex protein Nup98-Nup96 [K14297]
RAE1 (105507963): mRNA export factor [K14298]
SEH1L (105507945): nucleoporin SEH1 [K14299]
NUP133 (105505493): nuclear pore complex protein Nup133 [K14300]
NUP107 (105502655): nuclear pore complex protein Nup107 [K14301]
NUP37 (105506742): nuclear pore complex protein Nup37 [K14302]
NUP160 (105527256): nuclear pore complex protein Nup160 [K14303]
NUP85 (105512826): nuclear pore complex protein Nup85 [K14304]
NUP43 (105515548): nuclear pore complex protein Nup43 [K14305]
NUP62 (105514747): nuclear pore complex protein Nup62 [K14306]
NUP58 (105524034): nucleoporin p58/p45 [K14307]
NUP54 (105501323): nuclear pore complex protein Nup54 [K14308]
NUP93 (105525391): nuclear pore complex protein Nup93 [K14309]
NUP205 (105511150): nuclear pore complex protein Nup205 [K14310]
NUP188 (105504156): nuclear pore complex protein Nup188 [K14311]
NUP155 (105513534): nuclear pore complex protein Nup155 [K14312]
NUP35 (105522240): nuclear pore complex protein Nup53 [K14313]
NUP210L (105502116): nuclear pore complex protein Nup210 [K14314]
NUP210 (105517894): nuclear pore complex protein Nup210 [K14314]
NDC1 (105500693): nucleoporin NDC1 [K14315]
105503451: nuclear pore complex protein Nup121 [K14316]
POM121L2 (105513901): nuclear pore complex protein Nup121 [K14316]
NUP214 (105504009): nuclear pore complex protein Nup214 [K14317]
NUP88 (105523553): nuclear pore complex protein Nup88 [K14318]
RANGAP1 (105501748): Ran GTPase-activating protein 1 [K14319]
AAAS (105503572): aladin [K14320]
NUP42 (105513336): nucleoporin-like protein 2 [K14321]
CASC3 (105503101): protein CASC3 [K14323]
SAP18 (105518357): histone deacetylase complex subunit SAP18 [K14324]
105520758: RNA-binding protein with serine-rich domain 1 [K14325]
RNPS1 (105526410): RNA-binding protein with serine-rich domain 1 [K14325]
UPF1 (105500356): regulator of nonsense transcripts 1 [K14326; EC 5.6.2.5, 5.6.2.3]
UPF2 (105506216): regulator of nonsense transcripts 2 [K14327]
UPF3B (105516485): regulator of nonsense transcripts 3 [K14328]
UPF3A (105527708): regulator of nonsense transcripts 3 [K14328]
105505566: importin subunit alpha-6/7 [K15042]
KPNA5 (105506778): importin subunit alpha-6/7 [K15042]
KPNA6 (105521285): importin subunit alpha-6/7 [K15042]
KPNA2 (105504004): importin subunit alpha-1/8 [K15043]
105505710: importin subunit alpha-1/8 [K15043]
KPNA7 (105513048): importin subunit alpha-1/8 [K15043]
TNPO3 (105510010): transportin-3 isoform X1 [K15436]
CSE1L (105502385): exportin-2 (importin alpha re-exporter) [K18423]
XPO7 (105510204): exportin-7 [K18460]
DDX19B (105526240): ATP-dependent RNA helicase DDX19B isoform X1 [K18655; EC 5.6.2.7]
GLE1 (105504161): nucleoporin GLE1 [K18723]
TNPO2 (105520928): transportin-2 [K18727]
TNPO1 (105524147): transportin-1 [K18752]
IPO8 (105506110): importin-8 [K18755]
IPO4 (105503735): importin-4 [K20221]
IPO5 (105505848): importin-5 [K20222]
IPO7 (105515758): importin-7 [K20223]
IPO9 (105504404): importin-9 [K20224]
TMEM33 (105516759): transmembrane protein 33 [K20724]
KPNA3 (105509851): importin subunit alpha-4/3 [K23583]
105513034: importin subunit alpha-4/3 [K23583]
KPNA4 (105523984): importin subunit alpha-4/3 [K23583]
KPNA1 (105518002): importin subunit alpha-5 [K23940]
AHCTF1 (105521514): protein ELYS [K25129]
IPO11 (105519047): importin-11 [K25201]
XPO4 (105518359): exportin-4 [K25203]
XPO6 (105505610): exportin-6 [K25204]
